EMBL GEMs Halomonas ilicicola DSM 19980: PHAs Metabolism
Organism: Halomonas ilicicola DSM 19980
24 reactions and 2 genes.
The model file names no subsystems; reactions are grouped by the subsystem or pathway that their identifiers have in BiGG, VMH, KEGG or MetaCyc, so a group may be only a fragment of its pathway.

1. 3 Hydroxyacyl ACPCoA Transacylase (3HAACOAT100)
   (R)-3-Hydroxydecanoyl-[acyl-carrier protein] + Coenzyme A <-> Acyl carrier protein + (R)-Hydroxydecanoyl-CoA  (cytosol)

2. 3 Hydroxyacyl ACPCoA Transacylase (3HAACOAT120)
   (R)-3-Hydroxydodecanoyl-[acyl-carrier protein] + Coenzyme A <-> Acyl carrier protein + (R)-3-Hydroxydodecanoyl-CoA  (cytosol)

3. 3 Hydroxyacyl ACPCoA Transacylase (3HAACOAT140)
   (R)-3-Hydroxytetradecanoyl-[acyl-carrier protein] + Coenzyme A <-> Acyl carrier protein + (R)-3-hydroxytetradecanoyl-coa  (cytosol)

4. 3 Hydroxyacyl ACPCoA Transacylase (3HAACOAT60)
   (R)-3-Hydroxyhexanoyl-[acyl-carrier protein] + Coenzyme A <-> Acyl carrier protein + (R)-Hydroxyhexanoyl-CoA  (cytosol)

5. 3 Hydroxyacyl ACPCoA Transacylase (3HAACOAT80)
   (R)-3-Hydroxyoctanoyl-[acyl-carrier protein] + Coenzyme A <-> Acyl carrier protein + (R)-Hydroxyoctanoyl-CoA  (cytosol)

6. PHAPC80
   (R)-Hydroxyoctanoyl-CoA + Medium-chain length Polyhydroxyalkanoate growing. -> Coenzyme A + C8:0-Medium-chain length Polyhydroxyalkanoate.  (cytosol)
   Genes: WP_072823574.1

7. DPHAPC80
   Coenzyme A + C8:0-Medium-chain length Polyhydroxyalkanoate. -> (R)-Hydroxyoctanoyl-CoA + Medium-chain length Polyhydroxyalkanoate growing.  (cytosol)

8. 3R  3 Hydroxyacyl CoANADP oxidoreductase (RHACOAR80), EC 1.1.1.36
   3-Oxooctanoyl-CoA + H+ + Nicotinamide adenine dinucleotide phosphate - reduced <-> Nicotinamide adenine dinucleotide phosphate + (R)-Hydroxyoctanoyl-CoA  (cytosol)
   Genes: WP_072824290.1

9. PHAPC100
   (R)-Hydroxydecanoyl-CoA + Medium-chain length Polyhydroxyalkanoate growing. -> Coenzyme A + C10:0-Medium-chain length Polyhydroxyalkanoate.  (cytosol)
   Genes: WP_072823574.1

10. DPHAPC100
   Coenzyme A + C10:0-Medium-chain length Polyhydroxyalkanoate. -> (R)-Hydroxydecanoyl-CoA + Medium-chain length Polyhydroxyalkanoate growing.  (cytosol)

11. 3R  3 Hydroxyacyl CoANADP oxidoreductase (RHACOAR100), EC 1.1.1.36
   3-Oxodecanoyl-CoA + H+ + Nicotinamide adenine dinucleotide phosphate - reduced <-> Nicotinamide adenine dinucleotide phosphate + (R)-Hydroxydecanoyl-CoA  (cytosol)
   Genes: WP_072824290.1

12. PHAPC120
   (R)-3-Hydroxydodecanoyl-CoA + Medium-chain length Polyhydroxyalkanoate growing. -> Coenzyme A + C12:0-Medium-chain length Polyhydroxyalkanoate.  (cytosol)
   Genes: WP_072823574.1

13. DPHAPC120
   Coenzyme A + C12:0-Medium-chain length Polyhydroxyalkanoate. -> (R)-3-Hydroxydodecanoyl-CoA + Medium-chain length Polyhydroxyalkanoate growing.  (cytosol)

14. R  Hydroxyacyl CoANADP oxidoreductase (RHACOAR120)
   3-Oxododecanoyl-CoA + H+ + Nicotinamide adenine dinucleotide phosphate - reduced <-> Nicotinamide adenine dinucleotide phosphate + (R)-3-Hydroxydodecanoyl-CoA  (cytosol)
   Genes: WP_072824290.1

15. PHAPC121
   (R)-Hydroxydodecanoyl-5-en-CoA + Medium-chain length Polyhydroxyalkanoate growing. -> Coenzyme A + C12:1-Medium-chain length Polyhydroxyalkanoate.  (cytosol)
   Genes: WP_072823574.1

16. DPHAPC121
   Coenzyme A + C12:1-Medium-chain length Polyhydroxyalkanoate. -> (R)-Hydroxydodecanoyl-5-en-CoA + Medium-chain length Polyhydroxyalkanoate growing.  (cytosol)

17. PHAPC140
   (R)-3-hydroxytetradecanoyl-coa + Medium-chain length Polyhydroxyalkanoate growing. -> Coenzyme A + C14:0-Medium-chain length Polyhydroxyalkanoate.  (cytosol)
   Genes: WP_072823574.1

18. DPHAPC140
   Coenzyme A + C14:0-Medium-chain length Polyhydroxyalkanoate. -> (R)-3-hydroxytetradecanoyl-coa + Medium-chain length Polyhydroxyalkanoate growing.  (cytosol)

19. 3R  3 Hydroxyacyl CoANADP oxidoreductase (RHACOAR140), EC 1.1.1.36
   3-Oxotetradecanoyl-CoA + H+ + Nicotinamide adenine dinucleotide phosphate - reduced <-> Nicotinamide adenine dinucleotide phosphate + (R)-3-hydroxytetradecanoyl-coa  (cytosol)
   Genes: WP_072824290.1

20. PHAPC141
   (R)-3-hydroxy-cis-myristol-7-eoyl-CoA + Medium-chain length Polyhydroxyalkanoate growing. -> Coenzyme A + C14:1-Medium-chain length Polyhydroxyalkanoate.  (cytosol)
   Genes: WP_072823574.1

21. DPHAPC141
   Coenzyme A + C14:1-Medium-chain length Polyhydroxyalkanoate. -> (R)-3-hydroxy-cis-myristol-7-eoyl-CoA + Medium-chain length Polyhydroxyalkanoate growing.  (cytosol)

22. PHAPC60
   (R)-Hydroxyhexanoyl-CoA + Medium-chain length Polyhydroxyalkanoate growing. -> Coenzyme A + C6:0-Medium-chain length Polyhydroxyalkanoate  (cytosol)
   Genes: WP_072823574.1

23. DPHAPC60
   Coenzyme A + C6:0-Medium-chain length Polyhydroxyalkanoate -> (R)-Hydroxyhexanoyl-CoA + Medium-chain length Polyhydroxyalkanoate growing.  (cytosol)

24. 3R  3 Hydroxyacyl CoANADP oxidoreductase (RHACOAR60), EC 1.1.1.36
   3-Oxohexanoyl-CoA + H+ + Nicotinamide adenine dinucleotide phosphate - reduced <-> Nicotinamide adenine dinucleotide phosphate + (R)-Hydroxyhexanoyl-CoA  (cytosol)
   Genes: WP_072824290.1

Genes: WP_072823574.1, WP_072824290.1